Gluconeogenesis in Trinickia violacea

Class: Carbohydrate biosynthesis. Proteins placed by automatic annotation (unreviewed entries).

Member: phosphoenolpyruvate carboxykinase (GTP) (EC 4.1.1.32). Genes: pckG (FAZ95_21365, A0A4P8IT60)
  oxaloacetate + GTP = phosphoenolpyruvate + GDP + CO2 [RHEA:10388]
Member: pyruvate, water dikinase (EC 2.7.9.2). Genes: ppsA (FAZ95_09185, A0A4P8IP43)
  pyruvate + ATP + H2O = phosphoenolpyruvate + AMP + phosphate + 2 H(+) [RHEA:11364]
Member: glucose-6-phosphate isomerase (EC 5.3.1.9). Genes: pgi (FAZ95_11285, A0A4P8IV14)
  alpha-D-glucose 6-phosphate = beta-D-fructose 6-phosphate [RHEA:11816]
Member: triose-phosphate isomerase (EC 5.3.1.1). Genes: tpiA (FAZ95_05985, A0A4P8IJ48), tpiA (FAZ95_34895, A0A4P8J082)
  D-glyceraldehyde 3-phosphate = dihydroxyacetone phosphate [RHEA:18585]
